MapMan bin: Protein translocation > peroxisome > importomer translocation system > receptor monoubiquitination system > membrane anchor component Pex22
Species: Triticum turgidum
Database: MapMan bin assignment (PLAZA 5.0)
Identifier: 23.4.1.3.3
Parent bin: Protein translocation > peroxisome > importomer translocation system > receptor monoubiquitination system

Genes assigned to this bin (4):
TRITD2Av1G285480, TRITD2Bv1G252980, TRITD2Bv1G227020, TRITD2Av1G264440
